DTDP-L-rhamnose biosynthesis in Solimicrobium silvestre

Class: Carbohydrate biosynthesis. Proteins placed by automatic annotation (unreviewed entries).

Member: dTDP-4-dehydrorhamnose 3,5-epimerase (EC 5.1.3.13). Genes: S2091_1553 (A0A2S9H0P1)
  dTDP-4-dehydro-6-deoxy-alpha-D-glucose = dTDP-4-dehydro-beta-L-rhamnose [RHEA:16969]
Member: dTDP-4-dehydrorhamnose reductase (EC 1.1.1.133). Genes: S2091_2438 (A0A2S9GYC7), S2091_1555 (A0A2S9H0P5)
  dTDP-beta-L-rhamnose + NADP(+) = dTDP-4-dehydro-beta-L-rhamnose + NADPH + H(+) [RHEA:21796]
